Organism: Geminicoccaceae bacterium SCSIO 64248, genome GCA_029814805.1 (Alphaproteobacteria); 12 of 12 orthologous groups of one pathway present.

- ArgA, N-acetylglutamate synthase (COG1246; EC 2.3.1.1): P4R82_00585 (WGF88455.1, 313 aa), P4R82_03405 (WGF88994.1, 177 aa), P4R82_09120 (WGF90070.1, 166 aa), P4R82_14145 (WGF90663.1, 159 aa)
- ArgJ, Glutamate N-acetyltransferase (ornithine transacetylase) (COG1364; EC 2.3.1.1;EC 2.3.1.35): P4R82_08980 (WGF90045.1, 412 aa)
- ArgB, N-acetylglutamate kinase (COG0548; EC 2.7.2.8): P4R82_15830 (WGF86931.1, 295 aa)
- ArgC, N-acetyl-gamma-glutamylphosphate reductase (COG0002; EC 1.2.1.38): P4R82_15355 (WGF86840.1, 348 aa)
- ArgD, Acetylornithine aminotransferase (COG0160; EC 2.6.1.11): P4R82_12515 (WGF86292.1, 436 aa)
- ArgD, Acetylornithine aminotransferase (COG4992; EC 2.6.1.11;EC 2.6.1.17): P4R82_02995 (WGF88913.1, 397 aa)
- ArgE, Acetylornithine deacetylase (COG0624; EC 3.5.1.16): P4R82_00890 (WGF88514.1, 390 aa), P4R82_04390 (WGF89178.1, 369 aa), P4R82_04395 (WGF89179.1, 469 aa), P4R82_04510 (WGF89202.1, 465 aa), P4R82_04990 (WGF89294.1, 383 aa), P4R82_09800 (WGF90197.1, 410 aa), P4R82_13400 (WGF86462.1, 408 aa), P4R82_13490 (WGF86478.1, 377 aa), P4R82_14215 (WGF86615.1, 427 aa), P4R82_15425 (WGF86853.1, 419 aa), P4R82_22770 (WGF88266.1, 409 aa)
- CarA, Carbamoylphosphate synthase small subunit (COG0505; EC 6.3.5.5): P4R82_13695 (WGF86518.1, 384 aa)
- CarB, Carbamoylphosphate synthase large subunit (COG0458; EC 6.3.5.5): P4R82_13700 (WGF86519.1, 1080 aa)
- ArgF, Ornithine carbamoyltransferase (COG0078; EC 2.1.3.3): P4R82_03000 (WGF88914.1, 306 aa)
- ArgG, Argininosuccinate synthase (COG0137; EC 6.3.4.5): P4R82_02295 (WGF88780.1, 402 aa)
- ArgH, Argininosuccinate lyase (COG0165; EC 4.3.2.1): P4R82_08205 (WGF89900.1, 497 aa), P4R82_12145 (WGF86225.1, 465 aa), P4R82_23235 (WGF90747.1, 504 aa)

Pathway or system: Arginine biosynthesis.
